# Protein homeostasis > ubiquitin-proteasome system > ubiquitin-fold protein conjugation

Organism: Malus domestica
Source: MapMan bin assignment (PLAZA 5.0)

Protein homeostasis > ubiquitin-proteasome system > ubiquitin-fold protein conjugation > ubiquitin conjugation (ubiquitylation) (440):
MD01G1218700, MD07G1148900, MD06G1239200, MD07G1091500, MD15G1377900, MD03G1071600, MD10G1020400, MD10G1195000, MD06G1177800, MD11G1226300, MD08G1097400, MD04G1126800, MD02G1180700, MD00G1113800, MD02G1182900, MD15G1007400, MD16G1148200, MD11G1068600, MD12G1078800, MD10G1085100, MD17G1124100, MD01G1051600, MD09G1260200, MD01G1125800, MD08G1111000,
MD13G1108200, MD00G1038800, MD07G1201700, MD04G1099100, MD12G1120500, MD14G1184200, MD11G1065700, MD00G1145000, MD11G1096200, MD16G1107800, MD11G1315500, MD12G1177300, MD13G1107900, MD03G1272000, MD03G1027100, MD17G1233600, MD14G1196200, MD13G1071200, MD13G1236900, MD12G1055900, MD15G1169400, MD06G1180900, MD03G1096100, MD14G1041600, MD10G1154600,
MD16G1018400, MD10G1217900, MD12G1040800, MD03G1241600, MD11G1125600, MD13G1028300, MD06G1157700, MD00G1039300, MD03G1116800, MD15G1193000, MD00G1096000, MD14G1230200, MD13G1212600, MD13G1203200, MD02G1027800, MD04G1007200, MD02G1138000, MD14G1055900, MD15G1224100, MD02G1016500, MD07G1133100, MD01G1167200, MD02G1123800, MD17G1154600, MD16G1167800,
MD13G1214800, MD15G1237800, MD04G1163500, MD03G1034800, MD07G1295700, MD05G1255900, MD15G1316800, MD12G1222600, MD09G1244500, MD15G1107900, MD12G1187900, MD15G1021700, MD03G1210400, MD01G1198300, MD13G1175100, MD13G1177600, MD11G1144800, MD08G1079800, MD11G1170800, MD12G1193900, MD15G1317400, MD03G1001600, MD11G1126100, MD04G1125800, MD16G1077400,
MD13G1072100, MD14G1186000, MD06G1007200, MD01G1049700, MD04G1104600, MD16G1108200, MD02G1311700, MD17G1021400, MD10G1106400, MD14G1024200, MD12G1099900, MD17G1218900, MD07G1288600, MD05G1072100, MD04G1100900, MD11G1173600, MD04G1044500, MD09G1215300, MD07G1205300, MD05G1020500, MD01G1036600, MD16G1029300, MD01G1067800, MD04G1178400, MD17G1154800,
MD15G1228600, MD16G1262900, MD07G1098900, MD12G1185600, MD01G1030500, MD13G1108100, MD02G1058600, MD07G1002400, MD15G1259700, MD06G1088300, MD00G1050100, MD06G1111300, MD11G1292600, MD11G1173500, MD08G1037700, MD09G1051400, MD02G1223200, MD16G1089400, MD16G1219900, MD01G1028600, MD06G1232800, MD10G1332500, MD09G1039200, MD04G1174300, MD13G1133300,
MD17G1236500, MD09G1240700, MD10G1235500, MD14G1200500, MD16G1179600, MD13G1183800, MD07G1205400, MD11G1072100, MD05G1313600, MD10G1285100, MD06G1177100, MD11G1252000, MD16G1031200, MD09G1182600, MD15G1388600, MD05G1239600, MD09G1182800, MD13G1077300, MD03G1111900, MD11G1260900, MD00G1124400, MD03G1087100, MD05G1165100, MD12G1040900, MD14G1132500,
MD14G1245300, MD09G1172100, MD16G1015400, MD02G1058700, MD07G1037000, MD13G1155700, MD07G1134700, MD07G1170400, MD13G1260900, MD12G1120600, MD10G1314900, MD17G1241200, MD09G1248700, MD02G1218200, MD10G1274600, MD17G1231200, MD02G1103200, MD14G1198500, MD10G1183200, MD09G1231100, MD10G1021400, MD06G1162400, MD12G1212400, MD01G1036900, MD12G1124500,
MD09G1230900, MD15G1011000, MD15G1388900, MD02G1239200, MD08G1024100, MD14G1168200, MD17G1198000, MD16G1104500, MD15G1079700, MD03G1211300, MD08G1128400, MD08G1037200, MD11G1075300, MD11G1245000, MD14G1150500, MD04G1100800, MD09G1209600, MD00G1028500, MD06G1086900, MD15G1066700, MD11G1114600, MD05G1306100, MD09G1021400, MD17G1041600, MD04G1208600,
MD16G1091300, MD06G1032100, MD04G1131800, MD10G1185600, MD14G1130400, MD03G1116400, MD12G1165500, MD12G1119900, MD12G1119700, MD03G1012000, MD09G1182700, MD17G1056500, MD14G1054300, MD06G1182900, MD17G1040200, MD01G1010900, MD02G1156700, MD17G1282000, MD09G1041200, MD02G1247900, MD05G1358400, MD14G1093100, MD07G1009300, MD08G1190400, MD02G1113400,
MD14G1142700, MD03G1064500, MD04G1199600, MD05G1083200, MD15G1377700, MD04G1064900, MD08G1038100, MD07G1150400, MD16G1263000, MD14G1039900, MD14G1040300, MD09G1135100, MD17G1037800, MD08G1119900, MD01G1141300, MD00G1071800, MD16G1216300, MD03G1130800, MD00G1110500, MD08G1011000, MD07G1034100, MD03G1226000, MD11G1226200, MD12G1055100, MD04G1235600,
MD00G1173700, MD02G1229800, MD07G1126700, MD05G1220500, MD05G1208500, MD07G1010800, MD02G1313100, MD00G1173800, MD14G1035400, MD10G1082500, MD08G1190600, MD02G1318800, MD14G1164300, MD02G1145600, MD06G1036300, MD16G1116600, MD06G1193400, MD00G1137800, MD16G1204600, MD05G1120900, MD15G1214000, MD15G1291600, MD11G1152600, MD13G1020200, MD05G1199400,
MD09G1259600, MD06G1189200, MD02G1103000, MD05G1075400, MD15G1141500, MD06G1134200, MD16G1282700, MD07G1290600, MD11G1198000, MD16G1071900, MD13G1065500, MD05G1083400, MD16G1176800, MD13G1148100, MD06G1035800, MD04G1151400, MD15G1318100, MD15G1344800, MD15G1115700, MD00G1008100, MD03G1200700, MD12G1103100, MD13G1133000, MD11G1036700, MD12G1144900,
MD05G1165400, MD00G1085900, MD01G1155300, MD08G1205100, MD13G1029400, MD03G1237000, MD06G1220700, MD13G1165000, MD07G1154800, MD09G1061100, MD14G1097100, MD14G1108100, MD05G1341400, MD16G1184200, MD07G1233300, MD11G1217700, MD07G1126800, MD13G1275700, MD15G1192900, MD02G1293000, MD00G1171600, MD13G1104400, MD10G1154400, MD07G1083300, MD14G1184400,
MD15G1271000, MD00G1165600, MD06G1109400, MD16G1155400, MD07G1128400, MD01G1136700, MD13G1017300, MD01G1085600, MD07G1077600, MD15G1161000, MD03G1156000, MD12G1262400, MD07G1068500, MD11G1111000, MD11G1031000, MD01G1065900, MD10G1236000, MD13G1167400, MD05G1255400, MD10G1168300, MD11G1134600, MD02G1103700, MD12G1101300, MD02G1155200, MD17G1262600,
MD15G1389000, MD10G1187400, MD07G1254100, MD12G1253300, MD10G1082400, MD06G1005400, MD11G1125800, MD11G1291200, MD02G1103400, MD05G1196000, MD16G1064000, MD11G1307700, MD01G1082000, MD10G1202900, MD11G1110600, MD11G1257600, MD00G1039600, MD13G1090900, MD10G1296100, MD02G1103500, MD11G1014900, MD03G1178200, MD11G1134800, MD13G1198500, MD08G1203000,
MD07G1195500, MD05G1314700, MD02G1089500, MD07G1266000, MD06G1037600, MD02G1290000, MD09G1231400, MD09G1036200, MD15G1224200, MD03G1096300, MD04G1099800, MD15G1251800, MD14G1183300, MD10G1095300, MD12G1120700, MD05G1071700, MD06G1127400, MD14G1109400, MD12G1078200, MD14G1188800, MD16G1020200, MD14G1239800, MD14G1095600, MD14G1203800, MD03G1270200,
MD11G1001300, MD16G1164700, MD04G1248300, MD16G1072700, MD13G1055000, MD13G1089200, MD11G1125700, MD03G1296100, MD08G1100900, MD08G1036700, MD09G1172300, MD03G1151600, MD11G1291000, MD12G1034000, MD10G1083500

Protein homeostasis > ubiquitin-proteasome system > ubiquitin-fold protein conjugation > SUMO conjugation (sumoylation) (27):
- MD13G1034500
- MD06G1091800
- MD04G1010400
- MD03G1194700
- MD02G1176400
- MD11G1131700
- MD10G1068200
- MD14G1154700
- MD17G1103900
- MD10G1161600
- MD14G1112600
- MD16G1036000
- MD05G1060400
- MD15G1286800
- MD15G1078500
- MD11G1255800
- MD03G1112700
- MD09G1113800
- MD06G1138700
- MD01G1111200
- MD03G1235300
- MD08G1095700
- MD11G1211000
- MD05G1173700
- MD04G1010300
- MD07G1177400
- MD04G1236700

Protein homeostasis > ubiquitin-proteasome system > ubiquitin-fold protein conjugation > RUB/NEDD8 conjugation (neddylation) (25):
MD00G1139500 MD00G1139700 MD00G1184500 MD00G1192300 MD00G1203300 MD00G1205100 MD00G1205500 MD01G1124700 MD02G1154200 MD02G1154300 MD02G1195900 MD02G1196400 MD05G1234900 MD07G1125100 MD08G1035500 MD09G1109000 MD10G1205300 MD10G1211100 MD12G1050500 MD13G1185500 MD14G1049000 MD15G1268600 MD15G1268700 MD16G1186500 MD17G1097000

Protein homeostasis > ubiquitin-proteasome system > ubiquitin-fold protein conjugation > HUB conjugation (3):
MD12G1118400, MD04G1097200, MD03G1119300

Protein homeostasis > ubiquitin-proteasome system > ubiquitin-fold protein conjugation > MUB conjugation (27):
MD01G1075300, MD06G1100400, MD03G1233500, MD09G1007300, MD01G1214300, MD11G1052000, MD07G1283900, MD15G1362100, MD05G1299800, MD03G1049800, MD11G1299700, MD11G1042500, MD14G1151600, MD14G1119900, MD09G1061800, MD03G1277800, MD06G1136800, MD03G1093600, MD07G1144200, MD08G1212700, MD17G1011200, MD08G1176300, MD03G1041600, MD04G1176600, MD06G1168300,
MD12G1190900, MD05G1121200

Protein homeostasis > ubiquitin-proteasome system > ubiquitin-fold protein conjugation > UFM conjugation (11):
MD00G1203800, MD03G1103200, MD06G1141900, MD08G1145300, MD08G1169400, MD08G1209200, MD11G1116800, MD14G1157100, MD15G1356000, MD15G1393200, MD16G1251000

Protein homeostasis > ubiquitin-proteasome system > ubiquitin-fold protein conjugation > URM conjugation (1):
MD04G1046600

Protein homeostasis > ubiquitin-proteasome system > ubiquitin-fold protein conjugation > Cullin-based ubiquitylation complexes (193):
MD00G1109600, MD01G1033400, MD01G1058200, MD01G1062100, MD01G1062700, MD01G1073800, MD01G1074300, MD01G1076400, MD01G1103600, MD01G1139500, MD01G1141000, MD01G1161900, MD01G1168200, MD01G1205300, MD01G1211200, MD01G1232300, MD02G1003500, MD02G1006200, MD02G1116700, MD02G1127300, MD02G1174700, MD02G1178100, MD02G1182500, MD02G1183500, MD02G1184400,
MD02G1195900, MD02G1196400, MD02G1269900, MD02G1290300, MD02G1290700, MD02G1290800, MD03G1006100, MD03G1027900, MD03G1028000, MD03G1028200, MD03G1028400, MD03G1039200, MD03G1139900, MD03G1144800, MD03G1164600, MD03G1174100, MD03G1192800, MD03G1268700, MD03G1269700, MD03G1278600, MD03G1282100, MD04G1020000, MD04G1021100, MD04G1044900, MD04G1162000,
MD04G1167900, MD05G1010400, MD05G1047100, MD05G1089200, MD05G1098200, MD05G1106300, MD05G1122400, MD05G1126500, MD05G1127000, MD05G1175400, MD05G1186900, MD05G1205600, MD05G1246800, MD05G1276000, MD05G1281200, MD05G1283200, MD05G1299400, MD05G1325400, MD05G1358500, MD06G1037700, MD06G1052800, MD06G1101400, MD06G1139200, MD06G1139600, MD06G1139800,
MD06G1161300, MD06G1172700, MD07G1058900, MD07G1059200, MD07G1125100, MD07G1142500, MD07G1143200, MD07G1145300, MD07G1203900, MD07G1230000, MD07G1273900, MD07G1304100, MD08G1001600, MD08G1009500, MD08G1057100, MD08G1093600, MD08G1130800, MD08G1162000, MD08G1186500, MD08G1192800, MD08G1210300, MD08G1228700, MD09G1049800, MD09G1061500, MD09G1064500,
MD09G1076600, MD09G1135400, MD09G1144400, MD09G1144500, MD09G1161500, MD09G1281000, MD10G1009000, MD10G1036500, MD10G1053800, MD10G1067100, MD10G1067200, MD10G1103900, MD10G1110300, MD10G1110400, MD10G1110600, MD10G1110700, MD10G1125000, MD10G1130200, MD10G1130400, MD10G1164500, MD10G1174900, MD10G1175800, MD10G1192800, MD10G1202200, MD10G1208900,
MD10G1227400, MD10G1259600, MD10G1261500, MD10G1303400, MD10G1328500, MD10G1332600, MD11G1039500, MD11G1047600, MD11G1060100, MD11G1183200, MD11G1202700, MD11G1203000, MD11G1247500, MD11G1290500, MD11G1301000, MD11G1301900, MD12G1010200, MD12G1021400, MD12G1025100, MD12G1096100, MD12G1181200, MD13G1008200, MD13G1052800, MD13G1148700, MD13G1170300,
MD13G1177900, MD13G1181000, MD14G1007300, MD14G1022200, MD14G1023800, MD14G1089800, MD14G1117700, MD14G1155100, MD14G1155200, MD14G1167000, MD14G1178600, MD15G1000900, MD15G1008400, MD15G1040600, MD15G1077300, MD15G1132500, MD15G1132600, MD15G1132700, MD15G1132800, MD15G1146800, MD15G1151100, MD15G1241500, MD15G1285700, MD15G1288000, MD15G1293800,
MD15G1295200, MD15G1347000, MD15G1366300, MD15G1372500, MD15G1381500, MD15G1405100, MD15G1422700, MD16G1051800, MD16G1074600, MD16G1129700, MD16G1149000, MD16G1171700, MD16G1181700, MD16G1272200, MD17G1050100, MD17G1124300, MD17G1147400, MD17G1230300

Identifier: 19.2.2
Parent bin: Protein homeostasis > ubiquitin-proteasome system
Child terms with annotated genes: Protein homeostasis > ubiquitin-proteasome system > ubiquitin-fold protein conjugation > ubiquitin conjugation (ubiquitylation) (440); Protein homeostasis > ubiquitin-proteasome system > ubiquitin-fold protein conjugation > SUMO conjugation (sumoylation) (27); Protein homeostasis > ubiquitin-proteasome system > ubiquitin-fold protein conjugation > RUB/NEDD8 conjugation (neddylation) (25); Protein homeostasis > ubiquitin-proteasome system > ubiquitin-fold protein conjugation > HUB conjugation (3); Protein homeostasis > ubiquitin-proteasome system > ubiquitin-fold protein conjugation > MUB conjugation (27); Protein homeostasis > ubiquitin-proteasome system > ubiquitin-fold protein conjugation > UFM conjugation (11); Protein homeostasis > ubiquitin-proteasome system > ubiquitin-fold protein conjugation > URM conjugation (1); Protein homeostasis > ubiquitin-proteasome system > ubiquitin-fold protein conjugation > Cullin-based ubiquitylation complexes (193)
